Pathway: Peroxisome - Lactiplantibacillus paraplantarum
KEGG pathway lpx04146
Organism: Lactiplantibacillus paraplantarum (Prokaryotes > Bacteria > Bacilli > Lactiplantibacillus)
Projected from a reference pathway through KEGG orthologs, so not all of it need apply to this organism.
Class: Cellular Processes > Transport and catabolism

Genes
  ASU28_12675: NADH pyrophosphatase [K03426; EC 3.6.1.22]
  ASU28_07220: mevalonate kinase [K00869; EC 2.7.1.36]
  ASU28_08410: catalase [K03781; EC 1.11.1.6]
  ASU28_14310: catalase [K03781; EC 1.11.1.6]
